Organism: Anthoceros agrestis
Source: MapMan bin assignment (PLAZA 5.0)

Genes assigned to this bin (1):
- AagrBONN_evm.TU.Sc2ySwM_362.356

MapMan bin: External stimuli response > pathogen > defense mechanisms > systemic acquired resistance (SAR) > pipecolic acid metabolism > cyclodeaminase (SARD4)
Identifier: 26.9.3.1.5.2
Parent bin: External stimuli response > pathogen > defense mechanisms > systemic acquired resistance (SAR) > pipecolic acid metabolism
